Carbohydrate-active enzymes of one genome, by CAZy family (locus or protein name [GenBank protein]).
Glycoside Hydrolases (GH) in 3 proteins; GlycosylTransferases (GT) in 28 proteins; Carbohydrate Esterases (CE) in 1 proteins; Carbohydrate-Binding Modules (CBM) in 1 proteins

GH23
  FBF02_04170 [QJE54845.1]
GH23+CBM50
  FBF02_03220 [QJE54668.1]
GHnc
  FBF02_07515 [QJE55477.1]
GT2
  FBF02_07060 [QJE55390.1]
  FBF02_05665 [QJE55124.1]
  FBF02_07090 [QJE55396.1]
  FBF02_05620 [QJE55116.1]
  FBF02_05630 [QJE55118.1]
  FBF02_07080 [QJE55394.1]
  FBF02_05580 (PglI) [QJE55108.1]
  FBF02_05635 (WlaN) [QJE55119.1]
GT2+GT2
  FBF02_05615 [QJE55115.1]
GT4
  FBF02_05565 (PglA) [QJE55105.1]
  FBF02_05575 (PglJ) [QJE55107.1]
  FBF02_07050 [QJE55388.1]
  FBF02_05585 (PglH) [QJE55109.1]
GT9
  FBF02_05605 (WaaC) [QJE55113.1]
  FBF02_05670 (WaaF) [QJE55125.1]
GT19
  FBF02_01395 [QJE54326.1]
GT28
  FBF02_05130 (MurG) [QJE55020.1]
GT30
  FBF02_03515 [QJE54722.1]
GT32
  FBF02_05625 [QJE55117.1]
GT42
  FBF02_05640 [QJE55120.1]
GT51
  FBF02_02525 [QJE54537.1]
GT66
  FBF02_05570 (PglB) [QJE55106.1]
GT82
  FBF02_05655 [QJE55123.1]
GT107+GT107
  FBF02_06960 [QJE55371.1]
GT119
  FBF02_06330 [QJE55256.1]
  FBF02_05125 (FtsW) [QJE55019.1]
GTnc
  FBF02_07100 [QJE55398.1]
  FBF02_06485 (PseG) [QJE55284.1]
CE11
  FBF02_00665 [QJE54185.1]

The entry described above is Campylobacter sp. CFSAN093226.